Organism: Mycolicibacillus koreensis JCM 19956, genome GCF_010731835.1 (Actinomycetota); 3 of 5 orthologous groups of one pathway present.

- XapA, Purine nucleoside phosphorylase (COG0005; EC 2.4.2.1): G6N11_RS10605 (WP_109470030.1, 268 aa), G6N11_RS12325 (WP_085303645.1, 258 aa)
  (1) a purine D-ribonucleoside + phosphate = a purine nucleobase + alpha-D-ribose 1-phosphate. (2) a purine 2'-deoxy-D-ribonucleoside + phosphate = a purine nucleobase + 2-deoxy-alpha-D-ribose 1-phosphate
- Apt, Adenine/guanine phosphoribosyltransferases (COG0503; EC 2.4.2.7): G6N11_RS05640 (WP_069392849.1, 184 aa)
  AMP + diphosphate = 5-phospho-alpha-D-ribose 1-diphosphate + adenine
- HptA, Hypoxanthine-guanine phosphoribosyltransferase (COG0634; EC 2.4.2.8): G6N11_RS17485 (WP_069393155.1, 210 aa)
  IMP + diphosphate = hypoxanthine + 5-phospho-alpha-D-ribose 1-diphosphate
Not found in this genome: DeoD (COG0813), Hpt1 (COG2236)

Pathway or system: Purine salvage.
